# Serpina6
Organism: Mus musculus (translated from human by orthology)
Evidence: text mining, prediction, high-throughput screens or automatic expansion of pathway diagrams; not curated as such by hand
Identifier: Q06770
Protein name: Corticosteroid-binding globulin

Text-mined or predicted regulation:
Nr3c1 (Glucocorticoid receptor) represses transcription of Serpina6 [GEREDB; PMID 10509797]
Onecut1 (Hepatocyte nuclear factor 6) induces transcription of Serpina6 [ExTRI, GEREDB; PMID 17526725]
Transcription factors without a cited paper, each regulates transcription of Serpina6: Cebpa, E2f1, Tp53 [PAZAR, DoRothEA confidence D]; Ctcf [ENCODE-distal, PAZAR, DoRothEA confidence D]; Ep300 [ENCODE-distal]; Esr1 [ENCODE-proximal, PAZAR, DoRothEA confidence D]; Foxa1 [ENCODE-proximal, HOCOMOCO, JASPAR, PAZAR, DoRothEA confidence C]; Foxa2 [ENCODE-proximal]; Hnf4a [ARACNe-GTEx, PAZAR, DoRothEA confidence D]